Vancomycin resistance - Staphylococcus delphini
KEGG pathway sdp01502
Organism: Staphylococcus delphini (Prokaryotes > Bacteria > Bacilli > Staphylococcus)
Projected from a reference pathway through KEGG orthologs, so not all of it need apply to this organism.
Class: Human Diseases > Drug resistance: antimicrobial

Genes
* ddl (NCTC12225_00813): D-alanine--D-alanine ligase [K01921; EC 6.3.2.4]
* alrA (NCTC12225_00820): alanine racemase 1 [K01775; EC 5.1.1.1]
* alr2 (NCTC12225_01600): alanine racemase 2 [K01775; EC 5.1.1.1]
* murF (NCTC12225_00814): UDP-N-acetylmuramoyl-tripeptide--D-alanyl-D-alanine ligase [K01929; EC 6.3.2.10]
* mraY (NCTC12225_01866): phospho-N-acetylmuramoyl-pentapeptide-transferase [K01000; EC 2.7.8.13]
* murG (NCTC12225_01581): undecaprenyldiphospho-muramoylpentapeptide beta-N-acetylglucosaminyltransferase [K02563; EC 2.4.1.227]
